Riboflavin biosynthesis in Cohnella pontilimi

Class: Cofactor biosynthesis. Proteins placed by automatic annotation (unreviewed entries).

Sub-pathway: 2-hydroxy-3-oxobutyl phosphate from D-ribulose 5-phosphate
Step 1 of 1: 3,4-dihydroxy-2-butanone-4-phosphate synthase (EC 4.1.99.12); GTP cyclohydrolase II (EC 3.5.4.25). Genes: ribBA (E5161_03150, A0A4U0FLE6)
  D-ribulose 5-phosphate = (2S)-2-hydroxy-3-oxobutyl phosphate + formate + H(+) [RHEA:18457]
  GTP + 4 H2O = 2,5-diamino-6-hydroxy-4-(5-phosphoribosylamino)-pyrimidine + formate + 2 phosphate + 3 H(+) [RHEA:23704]

Sub-pathway: 5-amino-6-(D-ribitylamino)uracil from GTP
Step 2 of 4: diaminohydroxyphosphoribosylaminopyrimidine deaminase (EC 3.5.4.26); 5-amino-6-(5-phosphoribosylamino)uracil reductase (EC 1.1.1.193). Genes: ribD (E5161_03160, A0A4U0FI29)
  2,5-diamino-6-hydroxy-4-(5-phosphoribosylamino)-pyrimidine + H2O + H(+) = 5-amino-6-(5-phospho-D-ribosylamino)uracil + NH4(+) [RHEA:21868]
  5-amino-6-(5-phospho-D-ribitylamino)uracil + NADP(+) = 5-amino-6-(5-phospho-D-ribosylamino)uracil + NADPH + H(+) [RHEA:17845]

Sub-pathway: riboflavin from 2-hydroxy-3-oxobutyl phosphate and 5-amino-6-(D-ribitylamino)uracil
Step 1 of 2: 6,7-dimethyl-8-ribityllumazine synthase (EC 2.5.1.78). Genes: ribH (E5161_03145, A0A4U0FHG5)
  (2S)-2-hydroxy-3-oxobutyl phosphate + 5-amino-6-(D-ribitylamino)uracil = 6,7-dimethyl-8-(1-D-ribityl)lumazine + phosphate + 2 H2O + H(+) [RHEA:26152]
